Organism: Olleya namhaensis. Proteins placed by automatic annotation (unreviewed entries).

Sub-pathway: FAD from FMN
Step 1 of 1: FAD synthase (EC 2.7.7.2); riboflavin kinase (EC 2.7.1.26). Genes: SAMN05443431_102469 (A0A1I3LL24)
  FMN + ATP + H(+) = FAD + diphosphate [RHEA:17237]
  riboflavin + ATP = FMN + ADP + H(+) [RHEA:14357]

Pathway: FAD biosynthesis (cofactor biosynthesis) in Olleya namhaensis.
